A KEGG organism pathway
Organism: Gluconobacter sphaericus (Prokaryotes > Bacteria > Alphaproteobacteria > Gluconobacter)
The steps and any description are KEGG's general ones. This genome's genes are matched to them by orthology.

[Interactions and regulation (reference wiring, genes placed by orthology)]
Key: -> activation, -| inhibition, => induced expression, =| repressed expression, --- binding, -+- dissociation, ..> indirect effect, -/- lost interaction, ... state change.
IGS75_01105 [MMAB] -> Cob(II)alamin (binding/association)

[Genes]
IGS75_01105: cob(I)yrinic acid a,c-diamide adenosyltransferase [K00798; EC 2.5.1.17]
metH (IGS75_11735): methionine synthase [K00548; EC 2.1.1.13]

This pathway is Cobalamin transport and metabolism - Gluconobacter sphaericus.
KEGG pathway gsp04980
Class: Organismal Systems > Digestive system
